# RNA biosynthesis > RNA polymerase II-dependent transcription > transcription co-activation > MEDIATOR complex > regulatory kinase module

Organism: Solanum tuberosum
Source: MapMan bin assignment (Mercator4 v7, UniTato)

14 > 3 > 4 > 5 > 4 > 4 (1):
Soltu.DM.06G033560

14 > 3 > 4 > 5 > 4 > 3 (1):
- Soltu.DM.12G013080

RNA biosynthesis > RNA polymerase II-dependent transcription > transcription co-activation > MEDIATOR complex > regulatory kinase module > component *(MED12) (1):
Soltu.DM.01G033620

RNA biosynthesis > RNA polymerase II-dependent transcription > transcription co-activation > MEDIATOR complex > regulatory kinase module > component *(MED13) (1):
Soltu.DM.04G012260

Identifier: 14.3.4.5.4
Parent bin: RNA biosynthesis > RNA polymerase II-dependent transcription > transcription co-activation > MEDIATOR complex
Child terms with annotated genes: 14 > 3 > 4 > 5 > 4 > 4 (1); 14 > 3 > 4 > 5 > 4 > 3 (1); RNA biosynthesis > RNA polymerase II-dependent transcription > transcription co-activation > MEDIATOR complex > regulatory kinase module > component *(MED12) (1); RNA biosynthesis > RNA polymerase II-dependent transcription > transcription co-activation > MEDIATOR complex > regulatory kinase module > component *(MED13) (1)
